# alpha-Linolenic acid metabolism - Acidovorax temperans
KEGG pathway atem00592
Organism: Acidovorax temperans (Prokaryotes > Bacteria > Betaproteobacteria > Acidovorax)
The steps and any description are KEGG's general ones. This genome's genes are matched to them by orthology.
Class: Metabolism > Lipid metabolism

[Reactions]
- 3-Oxo-OPC8-CoA => OPC6-CoA. OPC6-CoA + Acetyl-CoA <=> CoA + 3-Oxo-OPC8-CoA (R07891, EC 2.3.1.16). Catalysed by acetyl-CoA acyltransferase: PQV96_07015, PQV96_11875, PQV96_17000, PQV96_17545.
- 3-Oxo-OPC6-CoA => OPC4-CoA. OPC4-CoA + Acetyl-CoA <=> CoA + 3-Oxo-OPC6-CoA (R07895, EC 2.3.1.16). Catalysed by acetyl-CoA acyltransferase: PQV96_07015, PQV96_11875, PQV96_17000, PQV96_17545.
- 3-Oxo-OPC4-CoA => (+)-7-Isojasmonic acid CoA. (+)-7-Isojasmonic acid CoA + Acetyl-CoA <=> CoA + 3-Oxo-OPC4-CoA (R07899, EC 2.3.1.16). Catalysed by acetyl-CoA acyltransferase: PQV96_07015, PQV96_11875, PQV96_17000, PQV96_17545.

[Other genes on the map]
- PQV96_02750: phospholipase
